Organism: Platysteira castanea. Proteins placed by automatic annotation (unreviewed entries).

Sub-pathway: L-glutamate from L-proline
Step 2 of 2: L-glutamate gamma-semialdehyde dehydrogenase (EC 1.2.1.88). Genes: Aldh4a1 (DYACAS_R07141, A0A7K5VQF4)
  L-glutamate 5-semialdehyde + NAD(+) + H2O = L-glutamate + NADH + 2 H(+) [RHEA:30235]

Pathway: L-proline degradation into L-glutamate (amino-acid degradation) in Platysteira castanea.
